Organism: Rosa chinensis
Source: RchinensisCyc enzyme list, placed on PMN pathways by enzyme name (computationally predicted pathway/genome database)

Reaction steps:
1. L-serine + a tetrahydrofolate <=> glycine + a 5,10-methylenetetrahydrofolate + H2O (EC 2.1.2.1)
   enzyme: 5,10-methylenetetrahydrofolate:glycine hydroxymethyltransferase, encoded by RcHm_v2.0_Chr5g0052761, RcHm_v2.0_Chr7g0221291, RcHm_v2.0_Chr7g0222651, RcHm_v2.0_Chr7g0223221, RcHm_v2.0_Chr7g0233441, RcHm_v2.0_Chr7g0235741, RcHm_v2.0_Chr7g0240491, RcHm_v2.0_Chr1g0360671, RcHm_v2.0_Chr4g0413581, RcHm_v2.0_Chr2g0110071
   follows step 3, 6
2. a 5,10-methylenetetrahydrofolate + dUMP => dTMP + a 7,8-dihydrofolate (EC 2.1.1.45)
   enzyme: thymidylate synthase, encoded by RcHm_v2.0_Chr6g0265641
   follows step 4
3. a 7,8-dihydrofolate + NADPH + H+ => a tetrahydrofolate + NADP+ (EC 1.5.1.3)
   enzyme: dihydrofolate reductase, encoded by RcHm_v2.0_Chr6g0265641, RcHm_v2.0_Chr3g0495211, RcHm_v2.0_Chr7g0237691
4. glycine + a tetrahydrofolate + NAD+ => a 5,10-methylenetetrahydrofolate + ammonium + CO2 + NADH (EC 1.4.1.27)
   enzyme: gcv system, encoded by RcHm_v2.0_Chr5g0020141, RcHm_v2.0_Chr2g0153611
   follows step 6
5. a 5,10-methylenetetrahydrofolate + H+ + NADH => a 5-methyltetrahydrofolate + NAD+ (EC 1.5.1.20)
   enzyme: 5,10-methylenetetrahydrofolate reductase, encoded by RcHm_v2.0_Chr2g0084261, RcHm_v2.0_Chr1g0319671
   follows step 1
6. L-homocysteine + a 5-methyltetrahydrofolate => L-methionine + a tetrahydrofolate (EC 2.1.1.13)
   no enzyme is linked to this step in the database
7. a tetrahydrofolate + ATP + formate <=> an N10-formyltetrahydrofolate + ADP + phosphate (EC 6.3.4.3)
   enzyme: formate:tetrahydropteroylpolyglutamate ligase, encoded by RcHm_v2.0_Chr5g0081161, RcHm_v2.0_Chr3g0491571
8. a 5,10-methylenetetrahydrofolate + NADP+ <=> a 5,10-methenyltetrahydrofolate + NADPH (EC 1.5.1.5)
   enzyme: methylenetetrahydrofolate dehydrogenase, encoded by RcHm_v2.0_Chr2g0084241, RcHm_v2.0_Chr3g0459301, RcHm_v2.0_Chr6g0293401, RcHm_v2.0_Chr1g0353731, RcHm_v2.0_Chr3g0491571, RcHm_v2.0_Chr3g0495451
   follows step 1, 4
9. a (6S)-5-formyltetrahydrofolate + ATP => a 5,10-methenyltetrahydrofolate + ADP + phosphate (EC 6.3.3.2)
   enzyme: 5-formyltetrahydrofolate cyclo-ligase, encoded by RcHm_v2.0_Chr4g0445021, RcHm_v2.0_Chr7g0180081
   follows step 10
10. a 5,10-methenyltetrahydrofolate + H2O => a (6S)-5-formyltetrahydrofolate + H+
   no enzyme is linked to this step in the database
   follows step 8
11. a 5,10-methenyltetrahydrofolate + H2O <=> an N10-formyltetrahydrofolate + H+ (EC 3.5.4.9)
   enzyme: methenyltetrahydrofolate cyclohydrolase, encoded by RcHm_v2.0_Chr2g0084241, RcHm_v2.0_Chr3g0459301, RcHm_v2.0_Chr6g0293401, RcHm_v2.0_Chr1g0353731, RcHm_v2.0_Chr3g0491571, RcHm_v2.0_Chr3g0495451
   follows step 9, 8

Genes (26): RcHm_v2.0_Chr5g0052761, RcHm_v2.0_Chr7g0221291, RcHm_v2.0_Chr7g0222651, RcHm_v2.0_Chr7g0223221, RcHm_v2.0_Chr7g0233441, RcHm_v2.0_Chr7g0235741, RcHm_v2.0_Chr7g0240491, RcHm_v2.0_Chr1g0360671, RcHm_v2.0_Chr4g0413581, RcHm_v2.0_Chr2g0110071, RcHm_v2.0_Chr6g0265641, RcHm_v2.0_Chr3g0495211, RcHm_v2.0_Chr7g0237691, RcHm_v2.0_Chr5g0020141, RcHm_v2.0_Chr2g0153611, RcHm_v2.0_Chr2g0084261, RcHm_v2.0_Chr1g0319671, RcHm_v2.0_Chr5g0081161, RcHm_v2.0_Chr3g0491571, RcHm_v2.0_Chr2g0084241, RcHm_v2.0_Chr3g0459301, RcHm_v2.0_Chr6g0293401, RcHm_v2.0_Chr1g0353731, RcHm_v2.0_Chr3g0495451, RcHm_v2.0_Chr4g0445021, RcHm_v2.0_Chr7g0180081

The pathway described above is: folate transformations II

Identifier: PWY-3841
Pathway class: Folate Transformations
Evidence in the reference record: computational

Summary (from the reference record of this pathway):
General information: The formation of the formyl and methyl derivatives of tetrahydrofolate (vitamin B9) (tetrahydrofolate biosynthesis II) directly involved in or representing sidesteps of the biosynthesis of this vital cofactors [PMID 9190084] [PMID 10785666] is displayed in this pathway. Folates are involved in a wide range of key metabolic functions in plants [PMID 11960743] [PMID 12644692] mediating fluxes through C1-pathways with a high demand for methylated compounds such as secondary metabolites [PMID 11337394]. Plants prefer the polyglutamylated forms of folates (compare folate polyglutamylation, folate polyglutamylation II) since the turnover rate of those compounds is markedly increased [PMID 9190084] and meets the high demands for folates as observed in plants [PMID 11960743]. In addition the conjugated forms of folate facilitate the retention of the vitamin within the cell and its subcellular compartments [PMID 1916088]. The plant enzymes involved in this pathway, although essentially catalyzing the same steps, have been found to differ in many regards from their bacterial counterparts [PMID 9190084] [PMID 14745019] [PMID 15500462]. Special information: Folates are tripartite molecules and are made up of pterin, p-aminobenzoate (pPABA) and glutamate moieties. The one-carbon units are either attached to the N-5 of the pterin moietie, to the N-10 of the pPAPA moiety or are brigded in between those two (e.g. 5,10-methenyl or methylene-THF). The different forms of folates are jointly connected and easily convertible into each other through a tight network of reactions (folate transformations I). Most of the enzymes have been identified in plants but some of them such as the formyltetrahydrofolate deformylase, presumably involved in the mutual conversion of tetrahydrofolate and its 10-formyl derivative remain to be demonstrated. Among the many folates (6S)-5-formyl-tetrahydrofolate mono-L-glutamate is the most enigmatic compound involved in the folate biosynthesis. (6S)-5-formyl-tetrahydrofolate mono-L-glutamate is the only folate derivative that does not serve as a cofactor in the C1-metabolism, but it is the most frequent and stable form of folates found in plants [PMID 8480361]. Moreover, (6S)-5-formyl-tetrahydrofolate mono-L-glutamate is known to inhibit most of the folate dependent enzymes at physiological concentrations. The biological role of this compound is still poorly understood but it has been discussed as factor involved in the regulation of essential biosynthetic steps such as the formation of serine during photorespiration [PMID 15888445] [PMID 12207015]. The complete set of folate enzymes is only present in mitochondria. However, the recent discovery that folylpolyglutamate synthases are present in cytosol, mitochondria and plastids with each of them encoded by a different gene in Arabidopsis thaliana [PMID 11752472] points to the fact that at least parts of the pathway can be carried out independently in those compartments. Interestingly, the enzyme hydrolyzing the polyglutamylated folates (γ-glutamyl hydrolase) has been found to be an extracellular enzyme in plants [PMID 8912628]. Consequently, the transport and exact conversion of folates and their derivatives within the different cell compartments and their regulation pattern remains to be clarified before successfully attempting the endeavor to genetically engineer this pathway.
